One subsystem of Path2Models BMID000000141889, a genome-scale metabolic model of Leishmania braziliensis MHOM/BR/75/M2904: 4 reactions and 2 genes.
The model assigns no subsystems; reactions are grouped by the KEGG pathway of their KEGG reaction, so a group may be only a fragment of its pathway. Arrows are two-way because the pipeline did not curate directions.

1. protein N6-(octanoyl)lysine:sulfur sulfurtransferase, EC 2.8.1.8
   2 5'-deoxyadenosine + 2 L-methionine zwitterion + a [lipoyl-carrier protein] N6-lipoyl-L-lysine ⇌ 2 S-adenosyl-L-methionine + Protein N6-(octanoyl)lysine + 2 a sulfur acceptor  (intracellular)
   Genes: LBRM_19_0670
   KEGG R07767

2. octanoyl-[acp]:protein N6-octanoyltransferase, EC 2.3.1.181
   apoprotein + octanoyl-[acyl-carrier protein] ⇌ Protein N6-(octanoyl)lysine + holo-[acyl-carrier protein]  (intracellular)
   Genes: LBRM_35_3300
   KEGG R07766

3. lipoyl-[acp]:protein N6-lipoyltransferase, EC 2.3.1.181
   holo-[acyl-carrier protein] + a [lipoyl-carrier protein] N6-lipoyl-L-lysine ⇌ Lipoyl-[acp] + apoprotein  (intracellular)
   Genes: LBRM_35_3300
   KEGG R07769

4. octanoyl-[acp]:sulfur sulfurtransferase, EC 2.8.1.8
   2 5'-deoxyadenosine + 2 L-methionine zwitterion + Lipoyl-[acp] ⇌ 2 S-adenosyl-L-methionine + 2 a sulfur acceptor + octanoyl-[acyl-carrier protein]  (intracellular)
   Genes: LBRM_19_0670
   KEGG R07768

Subsystem: Lipoic acid metabolism